Inorganic Ion Transport and Metabolism in Salinarchaeum sp. Harcht-Bsk1
Subsystem of KBase model GCF_000403645.1, a genome-scale metabolic model of Salinarchaeum sp. Harcht-Bsk1. It holds 5 reactions and 9 genes.
The model file names no subsystems; reactions are grouped by the subsystem or pathway that their identifiers have in BiGG, VMH, KEGG or MetaCyc, so a group may be only a fragment of its pathway.

1. Cadmium-translocating P-type ATPase (rxn05516_c0), EC 3.6.3.3, 3.6.3.46, 3.A.3.-.-
   H2O [cytosol] + ATP [cytosol] + Cd2+ [cytosol] -> ADP [cytosol] + Phosphate [cytosol] + H+ [cytosol] + Cd2+ [extracellular space]
   Genes: L593_RS00340 and L593_RS08450 and L593_RS13180 and L593_RS05385

2. phosphate-transporting ATPase (rxn05145_c0), EC 3.6.3.27, 3.A.1.7.-, 7.3.2.1
   H2O [cytosol] + ATP [cytosol] + Phosphate [extracellular space] <-> ADP [cytosol] + 2 Phosphate [cytosol] + H+ [cytosol]
   Genes: pstA [L593_RS01610] and L593_RS05670 and pstA [L593_RS05660] and pstB [L593_RS05655] and pstB [L593_RS08760] and pstC [L593_RS05665] and pstC [L593_RS01615] and L593_RS01620

3. ATP phosphohydrolase (ferric-ion-transporting) (rxn05195_c0), EC 3.6.3.30, 7.2.2.e
   H2O [cytosol] + ATP [cytosol] + fe3 [extracellular space] -> ADP [cytosol] + Phosphate [cytosol] + H+ [cytosol] + fe3 [cytosol]

4. Mercury (Hg+2) ABC transporter (rxn10343_c0)
   H2O [cytosol] + ATP [cytosol] + Hg2+ [cytosol] -> ADP [cytosol] + Phosphate [cytosol] + H+ [cytosol] + Hg2+ [extracellular space]
   Genes: L593_RS00340 and L593_RS08450 and L593_RS13180 and L593_RS05385

5. Hydrogen sulfide oxidation (rxn08688_c0)
   Sulfate + H+ -> 2 O2 + H2S  (cytosol)